EMBL GEMs Williamsia muralis NBRC 105860: Inorganic Ion Transport and Metabolism
Organism: Williamsia muralis NBRC 105860
32 reactions and 15 genes.
The model file names no subsystems; reactions are grouped by the subsystem or pathway that their identifiers have in BiGG, VMH, KEGG or MetaCyc, so a group may be only a fragment of its pathway.

1. Glycosyl transferase (ENTERGLCT1)
   Enterochelin + UDPglucose -> H+ + UDP + Enterobactin monoglycosylated  (cytosol)

2. Glycosyl transferase (ENTERGLCT2)
   UDPglucose + Enterobactin monoglycosylated -> H+ + UDP + Salmochelin-S4  (cytosol)

3. FMNH2-dependent monooxygenase (FDMO), EC 1.14.14.5
   Reduced FMN + Isethionic acid + O2 -> FMN + Glycolaldehyde + H+ + H2O + Sulfite  (cytosol)
   Genes: WP_062796753.1

4. FMNH2-dependent monooxygenase (methanesulfonate) (FDMO2), EC 1.14.14.5
   Reduced FMN + Methanesulfonate + O2 -> Formaldehyde + FMN + H+ + H2O + Sulfite  (cytosol)
   Genes: WP_062796753.1

5. FMNH2-dependent monooxygenase (butanesulfonate) (FDMO4), EC 1.14.14.5
   Butanesulfonate + Reduced FMN + O2 -> Butanal + FMN + H+ + H2O + Sulfite  (cytosol)
   Genes: WP_062796753.1

6. Iron (II) transport via ABC system (periplasm) (FE2abcpp)
   ATP [cytosol] + H2O [cytosol] + Fe2+ [periplasm] -> ADP [cytosol] + Fe2+ [cytosol] + H+ [cytosol] + Phosphate [cytosol]
   Genes: WP_062797037.1 or WP_062797703.1

7. Iron (II) transport in via proton symport (periplasm) (FE2t2pp)
   Fe2+ [periplasm] + H+ [periplasm] -> Fe2+ [cytosol] + H+ [cytosol]
   Genes: WP_033336193.1

8. Enterochelin transport (secretion periplasm) (FEENTERtex)
   Enterochelin [periplasm] + H+ [periplasm] -> H+ [cytosol] + Enterochelin [extracellular space]
   Genes: WP_062795350.1

9. Ferroxidase (FEROpp), EC 1.16.3.1
   4 Fe2+ + 4 H+ + O2 -> 4 Fe3+ + 2 H2O  (periplasm)
   Genes: WP_062795281.1

10. Mercury (Hg+2) ABC transporter (periplasm) (HG2abcpp)
   ATP [cytosol] + H2O [cytosol] + Hg2+ [cytosol] -> ADP [cytosol] + H+ [cytosol] + Phosphate [cytosol] + Hg2+ [periplasm]
   Genes: WP_030174607.1

11. Magnesium (Mg+2) ABC transporter (ubtake, periplasm) (MG2uabcpp), EC 3.6.3.2
   ATP [cytosol] + H2O [cytosol] + Magnesium [periplasm] -> ADP [cytosol] + H+ [cytosol] + Magnesium [cytosol] + Phosphate [cytosol]
   Genes: WP_084248478.1

12. Manganese (Mn+2) transport out via proton antiport (periplasm) (MN2t3pp)
   Mn2+ [cytosol] + H+ [periplasm] -> H+ [cytosol] + Mn2+ [periplasm]
   Genes: WP_062797091.1

13. Sodium proton antiporter (H:NA is 2) (periplasm) (NAt3_2pp)
   Sodium [cytosol] + 2 H+ [periplasm] -> 2 H+ [cytosol] + Sodium [periplasm]
   Genes: WP_023962879.1

14. Sodium transport out via proton antiport (cytoplasm to periplasm) (NAt3pp)
   Sodium [cytosol] + H+ [periplasm] -> H+ [cytosol] + Sodium [periplasm]
   Genes: WP_062798434.1

15. Ammonia reversible transport (periplasm) (NH4tpp)
   Ammonium [periplasm] <-> Ammonium [cytosol]
   Genes: none (spontaneous)

16. Nickle (Ni+2) ABC transporter (periplasm) (NI2abcpp), EC 3.6.3.24
   ATP [cytosol] + H2O [cytosol] + Nickel [cytosol] -> ADP [cytosol] + H+ [cytosol] + Phosphate [cytosol] + Nickel [periplasm]
   Genes: WP_030174607.1

17. Nickle (Ni+2) transport out via proton antiport (periplasm) (NI2t3pp)
   Nickel [cytosol] + H+ [periplasm] -> H+ [cytosol] + Nickel [periplasm]
   Genes: WP_062797091.1

18. O2 transport via diffusion (periplasm) (O2tpp)
   O2 [periplasm] <-> O2 [cytosol]
   Genes: none (spontaneous)

19. Phosphate reversible transport via symport (periplasm) (PIt2rpp)
   H+ [periplasm] + Phosphate [periplasm] <-> H+ [cytosol] + Phosphate [cytosol]

20. Salmochelin S4 transport secretion periplasm (SALCHS4tex)
   H+ [periplasm] + Salmochelin-S4 [periplasm] -> H+ [cytosol] + Salmochelin-S4 [extracellular space]

21. Zinc (Zn+2) ABC transporter, efflux (periplasm) (ZN2abcpp), EC 3.6.3.5
   ATP [cytosol] + H2O [cytosol] + Zinc [cytosol] -> ADP [cytosol] + H+ [cytosol] + Phosphate [cytosol] + Zinc [periplasm]
   Genes: WP_030174607.1

22. Zinc (Zn+2) transport out via proton antiport (periplasm) (ZN2t3pp)
   Zinc [cytosol] + H+ [periplasm] -> H+ [cytosol] + Zinc [periplasm]
   Genes: WP_062797091.1

23. Cadmium (Cd+2) ABC transporter (periplasm) (CD2abcpp), EC 3.6.3.46
   ATP [cytosol] + Cadmium [cytosol] + H2O [cytosol] -> ADP [cytosol] + H+ [cytosol] + Phosphate [cytosol] + Cadmium [periplasm]
   Genes: WP_030174607.1

24. Cadmium (+2) transport in via permease (no H+) (CD2tpp)
   Cadmium [periplasm] -> Cadmium [cytosol]

25. Cadmium (Cd+2) transport out via proton antiport (periplasm) (CD2t3pp)
   Cadmium [cytosol] + H+ [periplasm] -> H+ [cytosol] + Cadmium [periplasm]
   Genes: WP_062797091.1

26. Cobalt (Co+2) ABC transporter (periplasm) (COBALT2abcpp)
   ATP [cytosol] + Co2+ [cytosol] + H2O [cytosol] -> ADP [cytosol] + H+ [cytosol] + Phosphate [cytosol] + Co2+ [periplasm]
   Genes: WP_030174607.1 or WP_084247952.1

27. Cobalt II transport via ABC system periplasm I (Cobalt2abcppI)
   ATP [cytosol] + H2O [cytosol] + Co2+ [periplasm] -> ADP [cytosol] + Co2+ [cytosol] + H+ [cytosol] + Phosphate [cytosol]

28. Cobalt (Co+2) transport out via proton antiport (periplasm) (COBALT2t3pp)
   Co2+ [cytosol] + H+ [periplasm] -> H+ [cytosol] + Co2+ [periplasm]
   Genes: WP_062797091.1

29. Copper (Cu+2) ABC transporter (periplasm) (CU2abcpp), EC 3.6.3.4
   ATP [cytosol] + Cu2+ [cytosol] + H2O [cytosol] -> ADP [cytosol] + H+ [cytosol] + Phosphate [cytosol] + Cu2+ [periplasm]
   Genes: WP_030174607.1

30. Copper transport in via permease (no H+) (CU2tpp)
   Cu2+ [periplasm] -> Cu2+ [cytosol]

31. Potassium transport in via proton symport (periplasm) (Kt2pp)
   H+ [periplasm] + Potassium [periplasm] -> H+ [cytosol] + Potassium [cytosol]
   Genes: WP_023959586.1

32. Potassium transport out via proton antiport (periplasm) (Kt3pp)
   Potassium [cytosol] + H+ [periplasm] -> H+ [cytosol] + Potassium [periplasm]
   Genes: WP_030164459.1 or WP_062798434.1 or WP_084248194.1